# Phenylalanine, tyrosine and tryptophan biosynthesis - Methylocaldum marinum
KEGG pathway mmai00400
Organism: Methylocaldum marinum (Prokaryotes > Bacteria > other Gammaproteobacteria > Methylocaldum)
Projected from a reference pathway through KEGG orthologs, so not all of it need apply to this organism.
Class: Metabolism > Amino acid metabolism

Shikimate pathway, phosphoenolpyruvate + erythrose-4P => chorismate (module M00022, complete in this genome)
(1) Phosphoenolpyruvate + D-Erythrose 4-phosphate => 2-Dehydro-3-deoxy-D-arabino-heptonate 7-phosphate. Phosphoenolpyruvate + D-Erythrose 4-phosphate + H2O <=> 2-Dehydro-3-deoxy-D-arabino-heptonate 7-phosphate + Orthophosphate (R01826, EC 2.5.1.54). Catalysed by 3-deoxy-7-phosphoheptulonate synthase: sS8_2914.
(2) 2-Dehydro-3-deoxy-D-arabino-heptonate 7-phosphate => 3-Dehydroquinate. Reaction R03083. No gene is listed for this step.
(3) 3-Dehydroquinate <=> 3-Dehydroshikimate. 3-Dehydroquinate <=> 3-Dehydroshikimate + H2O (R03084, EC 4.2.1.10). Catalysed by 3-dehydroquinate dehydratase II: sS8_2439.
(4) 3-Dehydroshikimate <=> Shikimate. Shikimate + NADP+ <=> 3-Dehydroshikimate + NADPH + H+ (R02413, EC 1.1.1.25). Catalysed by shikimate dehydrogenase: sS8_4618.
(5) Shikimate => Shikimate 3-phosphate. ATP + Shikimate <=> ADP + Shikimate 3-phosphate (R02412, EC 2.7.1.71). Catalysed by shikimate kinase: sS8_5322.
(6) Shikimate 3-phosphate <=> 5-O-(1-Carboxyvinyl)-3-phosphoshikimate. Phosphoenolpyruvate + Shikimate 3-phosphate <=> Orthophosphate + 5-O-(1-Carboxyvinyl)-3-phosphoshikimate (R03460, EC 2.5.1.19). Catalysed by 3-phosphoshikimate 1-carboxyvinyltransferase: sS8_2754.
(7) 5-O-(1-Carboxyvinyl)-3-phosphoshikimate => Chorismate. 5-O-(1-Carboxyvinyl)-3-phosphoshikimate <=> Chorismate + Orthophosphate (R01714, EC 4.2.3.5). Catalysed by chorismate synthase: sS8_2060.

Tryptophan biosynthesis, chorismate => tryptophan (module M00023, complete in this genome)
(1) Chorismate => Anthranilate. Chorismate + Ammonia <=> Anthranilate + Pyruvate + H2O (R00985, EC 4.1.3.27). Catalysed by anthranilate synthase component I: sS8_2458; anthranilate synthase component II: sS8_2457. Alternatively: Chorismate + L-Glutamine <=> Anthranilate + Pyruvate + L-Glutamate (R00986, EC 4.1.3.27). Catalysed by anthranilate synthase component I: sS8_2458; anthranilate synthase component II: sS8_2457.
(2) Anthranilate <=> N-(5-Phospho-D-ribosyl)anthranilate. N-(5-Phospho-D-ribosyl)anthranilate + Diphosphate <=> Anthranilate + 5-Phospho-alpha-D-ribose 1-diphosphate (R01073, EC 2.4.2.18). Catalysed by anthranilate phosphoribosyltransferase: sS8_2456.
(3) N-(5-Phospho-D-ribosyl)anthranilate <=> 1-(2-Carboxyphenylamino)-1-deoxy-D-ribulose 5-phosphate (R03509, EC 5.3.1.24). Catalysed by phosphoribosylanthranilate isomerase: sS8_1039.
(4) 1-(2-Carboxyphenylamino)-1-deoxy-D-ribulose 5-phosphate <=> Indoleglycerol phosphate. 1-(2-Carboxyphenylamino)-1-deoxy-D-ribulose 5-phosphate <=> Indoleglycerol phosphate + CO2 + H2O (R03508, EC 4.1.1.48). Catalysed by indole-3-glycerol phosphate synthase: sS8_2455.
(5) Indoleglycerol phosphate <=> L-Tryptophan. L-Serine + Indoleglycerol phosphate <=> L-Tryptophan + D-Glyceraldehyde 3-phosphate + H2O (R02722, EC 4.2.1.20). Catalysed by tryptophan synthase alpha chain: sS8_1037; tryptophan synthase beta chain: sS8_1038.

Tyrosine biosynthesis, chorismate => HPP => tyrosine (module M00025, partly present)
(1) Chorismate <=> Prephenate (R01715, EC 5.4.99.5). Catalysed by chorismate mutase / prephenate dehydratase: sS8_2757.
(2) Prephenate <=> 3-(4-Hydroxyphenyl)pyruvate. Prephenate + NAD+ <=> 3-(4-Hydroxyphenyl)pyruvate + CO2 + NADH + H+ (R01728, EC 1.3.1.12). Catalysed by prephenate dehydrogenase: sS8_2755.
(3) 3-(4-Hydroxyphenyl)pyruvate <=> L-Tyrosine. L-Tyrosine + 2-Oxoglutarate <=> 3-(4-Hydroxyphenyl)pyruvate + L-Glutamate (R00734, EC 2.6.1.1). Catalysed by aspartate aminotransferase: sS8_2783.

Further reactions
  Prephenate => Phenylpyruvate. Prephenate <=> Phenylpyruvate + H2O + CO2 (R01373, EC 4.2.1.51). Catalysed by chorismate mutase / prephenate dehydratase: sS8_2757.
  Phenylpyruvate <=> L-Phenylalanine. L-Phenylalanine + 2-Oxoglutarate <=> Phenylpyruvate + L-Glutamate (R00694, EC 2.6.1.1). Catalysed by aspartate aminotransferase: sS8_2783.
  L-Arogenate => L-Phenylalanine. L-Arogenate <=> L-Phenylalanine + H2O + CO2 (R00691, EC 4.2.1.51). Catalysed by chorismate mutase / prephenate dehydratase: sS8_2757.
  Chorismate => 3-Hydroxybenzoate. Chorismate <=> 3-Hydroxybenzoate + Pyruvate (R10597, EC 4.1.3.45). Catalysed by chorismate lyase / 3-hydroxybenzoate synthase: sS8_2838.
  Indoleglycerol phosphate <=> Indole. Indoleglycerol phosphate <=> Indole + D-Glyceraldehyde 3-phosphate (R02340, EC 4.2.1.20). Catalysed by tryptophan synthase alpha chain: sS8_1037; tryptophan synthase beta chain: sS8_1038.
  Indole => L-Tryptophan. L-Serine + Indole <=> L-Tryptophan + H2O (R00674, EC 4.2.1.20). Catalysed by tryptophan synthase alpha chain: sS8_1037; tryptophan synthase beta chain: sS8_1038.

Modules complete in this genome
  Shikimate pathway, phosphoenolpyruvate + erythrose-4P => chorismate (M00022)
  Tryptophan biosynthesis, chorismate => tryptophan (M00023)
